EMBL GEMs Pseudarthrobacter chlorophenolicus A6: Vitamins and Cofactor Biosynthesis
Organism: Pseudarthrobacter chlorophenolicus A6
5 reactions and 5 genes.
The model file names no subsystems; reactions are grouped by the subsystem or pathway that their identifiers have in BiGG, VMH, KEGG or MetaCyc, so a group may be only a fragment of its pathway.

reaction | equation | compartment | EC | gene rule | PMID
Acyl Carrier Protein Synthase | Coenzyme A + H2O => 2 H+ + Pantetheine 4'-phosphate + Adenosine 3',5'-bisphosphate | cytosol | 3.6.1.- | WP_081434848.1 | -
2C-methyl-D-erythritol 2,4 cyclodiphosphate dehydratase | 2-C-methyl-D-erythritol 2,4-cyclodiphosphate + H+ + Ferredoxin (reduced form 4:2) => 1-hydroxy-2-methyl-2-(E)-butenyl 4-diphosphate + H2O + Ferredoxin (oxidized form 4:2) | cytosol | - | WP_015936629.1 | -
Phosphopantothenate-cysteine ligase | D-4'-Phosphopantothenate + CTP + L-Cysteine => N-((R)-4-Phosphopantothenoyl)-L-cysteine + CDP + H+ + Phosphate | cytosol | 6.3.2.5 | WP_015937187.1 | -
Protoporphyrinogen oxidase (anaerobic, menaquinone) | 3 Menaquinone 8 + Protoporphyrinogen IX => 3 Menaquinol 8 + Protoporphyrin | cytosol | - | WP_015938489.1 | -
Protoporphyrinogen oxidase (anaerobic, FAD) | 3 Flavin adenine dinucleotide oxidized + Protoporphyrinogen IX => 3 Flavin adenine dinucleotide reduced + Protoporphyrin | cytosol | - | WP_015938737.1 | -

Genes: WP_081434848.1, WP_015936629.1, WP_015937187.1, WP_015938489.1, WP_015938737.1